Transport, Inner Membrane in Phytobacter ursingii
Subsystem of KBase model GCF_001022135.1, a genome-scale metabolic model of Phytobacter ursingii. It holds 61 reactions and 156 genes.
The model file names no subsystems; reactions are grouped by the subsystem or pathway that their identifiers have in BiGG, VMH, KEGG or MetaCyc, so a group may be only a fragment of its pathway.

reaction | equation | compartment | EC | gene rule | PMID
rxn05162_c0: D-galactose transport via ABC system | H2O [cytosol] + ATP [cytosol] + Galactose [extracellular space] => ADP [cytosol] + Phosphate [cytosol] + H+ [cytosol] + Galactose [cytosol] | several | - | AB182_RS07495 and AB182_RS07500 and AB182_RS07490 | -
rxn05566_c0: D-galactose transport in via proton symport | H+ [extracellular space] + Galactose [extracellular space] <=> H+ [cytosol] + Galactose [cytosol] | several | - | AB182_RS03680 or AB182_RS25435 | -
rxn05167_c0: D-xylose transport via ABC system | H2O [cytosol] + ATP [cytosol] + Xylose [extracellular space] => ADP [cytosol] + Phosphate [cytosol] + H+ [cytosol] + Xylose [cytosol] | several | - | AB182_RS26355 and AB182_RS26345 and AB182_RS26350 | -
rxn05671_c0: D-xylose transport in via proton symport | H+ [extracellular space] + Xylose [extracellular space] <=> H+ [cytosol] + Xylose [cytosol] | several | - | AB182_RS03680 or (AB182_RS25775 and AB182_RS22260 and AB182_RS04730) | -
rxn10147_c0: Cob(1)alamin transport via ABC system | H2O [cytosol] + ATP [cytosol] + Cbl [extracellular space] => ADP [cytosol] + Phosphate [cytosol] + H+ [cytosol] + Cbl [cytosol] | several | 3.6.3.33 | AB182_RS24390 and AB182_RS20950 and AB182_RS10280 and AB182_RS10290 | -
rxn05569_c0: D-glucosamine transport via PEP:Pyr PTS | Phosphoenolpyruvate [cytosol] + GLUM [extracellular space] <=> Pyruvate [cytosol] + D-Glucosamine phosphate [cytosol] | several | - | AB182_RS06315 | -
rxn05560_c0: D-fructose transport via PEP:Pyr PTS | Phosphoenolpyruvate [cytosol] + D-Fructose [extracellular space] <=> Pyruvate [cytosol] + D-fructose-1-phosphate [cytosol] | several | - | AB182_RS25795 and AB182_RS07385 and AB182_RS07375 and AB182_RS06315 | -
rxn05617_c0: mannitol transport via PEP:Pyr PTS | Phosphoenolpyruvate [cytosol] + D-Mannitol [extracellular space] <=> Pyruvate [cytosol] + D-mannitol-1-phosphate [cytosol] | several | - | AB182_RS26200 and AB182_RS06315 | -
rxn05607_c0: maltose transport via PEP:Pyr PTS | Phosphoenolpyruvate [cytosol] + Maltose [extracellular space] <=> Pyruvate [cytosol] + maltose-6-phosphate [cytosol] | several | - | (AB182_RS23445 and AB182_RS25460 and AB182_RS25215 and AB182_RS11065) or (AB182_RS25360 and AB182_RS06315) | -
rxn05655_c0: sucrose transport via PEP:Pyr PTS | Phosphoenolpyruvate [cytosol] + Sucrose [extracellular space] <=> Pyruvate [cytosol] + 6-Phosphosucrose [cytosol] | several | - | AB182_RS29440 and AB182_RS06315 | -
rxn05567_c0: Galactitol transport via PEP:Pyr PTS | Phosphoenolpyruvate [cytosol] + Dulcose [extracellular space] <=> Pyruvate [cytosol] + Galactitol 1-phosphate [cytosol] | several | - | AB182_RS06315 | -
rxn05485_c0: N-Acetyl-D-glucosamine transport via PEP:Pyr PTS | Phosphoenolpyruvate [cytosol] + N-Acetyl-D-glucosamine [extracellular space] <=> Pyruvate [cytosol] + N-Acetyl-D-glucosamine 6-phosphate [cytosol] | several | - | AB182_RS17740 and AB182_RS06315 | -
rxn05501_c0: arbutin transport via PEP:Pyr PTS | Phosphoenolpyruvate [cytosol] + Ursin [extracellular space] <=> Pyruvate [cytosol] + Arbutin-6P [cytosol] | several | - | AB182_RS06315 and AB182_RS07565 and AB182_RS19605 and AB182_RS28955 | -
rxn10184_c0: D-sorbitol transport via PEP:Pyr PTS | Phosphoenolpyruvate [cytosol] + Sorbitol [extracellular space] <=> Pyruvate [cytosol] + Sorbitol 6-phosphate [cytosol] | several | - | AB182_RS04905 and AB182_RS04900 and AB182_RS28830 and AB182_RS04895 and AB182_RS06315 | -
rxn05610_c0: D-mannose transport via PEP:Pyr PTS | Phosphoenolpyruvate [cytosol] + D-Mannose [extracellular space] <=> Pyruvate [cytosol] + D-mannose-6-phosphate [cytosol] | several | - | AB182_RS15395 or (AB182_RS06315 and AB182_RS15390 and AB182_RS23570 and AB182_RS15385) | -
rxn05226_c0: D-glucose transport via PEP:Pyr PTS | D-Glucose [extracellular space] + Phosphoenolpyruvate [cytosol] <=> Pyruvate [cytosol] + D-glucose-6-phosphate [cytosol] | several | - | (AB182_RS19330 and AB182_RS09595 and AB182_RS06310) or (AB182_RS19330 and AB182_RS06310 and AB182_RS09595 and AB182_RS06315) or AB182_RS25360 | -
rxn02005_c0: trehalose transport via PEP:Pyr PTS | Phosphoenolpyruvate [cytosol] + TRHL [extracellular space] <=> Pyruvate [cytosol] + Trehalose 6-phosphate [cytosol] | several | - | AB182_RS22405 and AB182_RS06315 | -
rxn05158_c0: ATP phosphohydrolase (glycerol-3-phosphate-importing) | H2O [cytosol] + ATP [cytosol] + Glycerol-3-phosphate [extracellular space] => ADP [cytosol] + Phosphate [cytosol] + H+ [cytosol] + Glycerol-3-phosphate [cytosol] | several | 3.6.3.20, 7.6.2.j | AB182_RS27170 or AB182_RS27155 or AB182_RS27165 or AB182_RS27160 | -
rxn10157_c0: Succintate transport via proton symport (3 H) | Succinate [extracellular space] + 3 H+ [extracellular space] <=> Succinate [cytosol] + 3 H+ [cytosol] | several | - | AB182_RS23065 | -
rxn10154_c0: succinate transport via proton symport (2 H) | Succinate [extracellular space] + 2 H+ [extracellular space] <=> Succinate [cytosol] + 2 H+ [cytosol] | several | - | AB182_RS26650 | -
rxn05161_c0: nonpolar-amino-acid-transporting ATPase | H2O [cytosol] + ATP [cytosol] + L-Leucine [extracellular space] => ADP [cytosol] + Phosphate [cytosol] + H+ [cytosol] + L-Leucine [cytosol] | several | 3.6.3.22 | (AB182_RS27150 and AB182_RS20280) or (AB182_RS20260 and AB182_RS27120) or (AB182_RS27140 and AB182_RS20270) or (AB182_RS27145 and AB182_RS20275) or (AB182_RS20265 and AB182_RS27135) or AB182_RS27130 | -
rxn10167_c0: L-idonate transport via proton symport, reversible | H+ [extracellular space] + L-Idonate [extracellular space] <=> H+ [cytosol] + L-Idonate [cytosol] | several | 3.6.3.- | AB182_RS26935 | -
rxn05500_c0: L-arabinose transport via proton symport | H+ [extracellular space] + L-Arabinose [extracellular space] <=> H+ [cytosol] + L-Arabinose [cytosol] | several | - | AB182_RS03680 | -
rxn05571_c0: D-gluconate transport via proton symport, reversible | H+ [extracellular space] + GLCN [extracellular space] <=> H+ [cytosol] + GLCN [cytosol] | several | - | AB182_RS26935 or AB182_RS27325 or AB182_RS25625 | -
rxn05219_c0: nonpolar-amino-acid-transporting ATPase | H2O [cytosol] + ATP [cytosol] + L-Methionine [extracellular space] => ADP [cytosol] + Phosphate [cytosol] + L-Methionine [cytosol] + H+ [cytosol] | several | 3.6.3.22 | AB182_RS19590 and AB182_RS04185 and AB182_RS28765 and AB182_RS19385 and AB182_RS28755 and AB182_RS04180 and AB182_RS20765 and AB182_RS19600 and AB182_RS19375 and AB182_RS20760 | -
rxn05164_c0: ATP phosphohydrolase (polar-amino-acid-importing) | H2O [cytosol] + ATP [cytosol] + L-Histidine [extracellular space] => ADP [cytosol] + Phosphate [cytosol] + H+ [cytosol] + L-Histidine [cytosol] | several | 3.6.3.21 | AB182_RS06805 or AB182_RS06810 or (AB182_RS06820 and AB182_RS10060 and AB182_RS12170) or AB182_RS06815 | -
rxn05172_c0: ATP phosphohydrolase (taurine-importing) | H2O [cytosol] + ATP [cytosol] + Taurine [extracellular space] => ADP [cytosol] + Phosphate [cytosol] + H+ [cytosol] + Taurine [cytosol] | several | 3.6.3.36, 3.A.1.17.- | AB182_RS18510 or AB182_RS18505 or AB182_RS18500 | -
rxn05681_c0: 2-dehydro-3-deoxy-D-gluconate transport via proton symport, reversible | H+ [extracellular space] + 2-keto-3-deoxygluconate [extracellular space] <=> H+ [cytosol] + 2-keto-3-deoxygluconate [cytosol] | several | - | AB182_RS23110 and AB182_RS28825 and AB182_RS24665 | -
rxn05175_c0: spermidine transport via ABC system | H2O [cytosol] + ATP [cytosol] + Spermidine [extracellular space] => ADP [cytosol] + Phosphate [cytosol] + H+ [cytosol] + Spermidine [cytosol] | several | 3.6.3.31 | AB182_RS09715 and AB182_RS09710 and AB182_RS16805 and AB182_RS14015 and AB182_RS12560 and AB182_RS24015 and AB182_RS12555 and AB182_RS12565 and AB182_RS16795 and AB182_RS14050 and AB182_RS12550 and AB182_RS16800 and AB182_RS09700 | -
rxn10180_c0: Pantothenate sodium symporter | PAN [extracellular space] + Na+ [extracellular space] <=> PAN [cytosol] + Na+ [cytosol] | several | - | AB182_RS28030 | -
rxn05183_c0: D-methionine transport via ABC system | H2O [cytosol] + ATP [cytosol] + D-Methionine [extracellular space] => ADP [cytosol] + Phosphate [cytosol] + H+ [cytosol] + D-Methionine [cytosol] | several | 7.4.2.j | AB182_RS19590 and AB182_RS04185 and AB182_RS28765 and AB182_RS19385 and AB182_RS28755 and AB182_RS04180 and AB182_RS20765 and AB182_RS19600 and AB182_RS19375 and AB182_RS20760 | -
rxn10155_c0: L-asparate transport via proton symport (3 H) | L-Aspartate [extracellular space] + 3 H+ [extracellular space] <=> L-Aspartate [cytosol] + 3 H+ [cytosol] | several | - | AB182_RS23065 | -
rxn10151_c0: Aspartate transport via proton symport (2 H) | L-Aspartate [extracellular space] + 2 H+ [extracellular space] <=> L-Aspartate [cytosol] + 2 H+ [cytosol] | several | - | AB182_RS26650 | -
rxn05151_c0: ATP phosphohydrolase (polar-amino-acid-importing) | H2O [cytosol] + ATP [cytosol] + L-Lysine [extracellular space] => ADP [cytosol] + Phosphate [cytosol] + L-Lysine [cytosol] + H+ [cytosol] | several | 3.6.3.21 | AB182_RS06800 and AB182_RS12660 | -
rxn05163_c0: putrescine transport via ABC system | H2O [cytosol] + ATP [cytosol] + Putrescine [extracellular space] => ADP [cytosol] + Phosphate [cytosol] + H+ [cytosol] + Putrescine [cytosol] | several | 3.6.3.31 | AB182_RS09715 and AB182_RS09710 and AB182_RS16805 and AB182_RS14015 and AB182_RS12560 and AB182_RS24015 and AB182_RS12555 and AB182_RS12565 and AB182_RS16795 and AB182_RS14050 and AB182_RS12550 and AB182_RS16800 and AB182_RS09700 | -
rxn05574_c0: D-glucuronate transport via proton symport, reversible | H+ [extracellular space] + Glucuronate [extracellular space] <=> H+ [cytosol] + Glucuronate [cytosol] | several | 2.A.1.14.- | AB182_RS28715 and AB182_RS17065 | -
rxn10133_c0: 3-phenylpropionate transport via proton symport, reversible | H+ [extracellular space] + Phenylpropanoate [extracellular space] <=> H+ [cytosol] + Phenylpropanoate [cytosol] | several | - | AB182_RS05820 | -
rxn05173_c0: L-arabinose transport via ABC system | H2O [cytosol] + ATP [cytosol] + L-Arabinose [extracellular space] => ADP [cytosol] + Phosphate [cytosol] + H+ [cytosol] + L-Arabinose [cytosol] | several | - | AB182_RS15885 or AB182_RS15880 or AB182_RS15875 | -
rxn05608_c0: ATP phosphohydrolase (disaccharide-importing) | H2O [cytosol] + ATP [cytosol] + Amylotriose [extracellular space] => ADP [cytosol] + Phosphate [cytosol] + H+ [cytosol] + Amylotriose [cytosol] | several | 3.6.3.18 | (AB182_RS23445 and AB182_RS25460 and AB182_RS25215 and AB182_RS11065) or (AB182_RS08345 and AB182_RS08350 and AB182_RS11040 and AB182_RS23455 and AB182_RS23465 and AB182_RS11030 and AB182_RS11045 and AB182_RS23460 and AB182_RS23450 and AB182_RS11035) | -
rxn05673_c0: D-galacturonate transport via proton symport, reversible | H+ [extracellular space] + D-Galacturonate [extracellular space] <=> H+ [cytosol] + D-Galacturonate [cytosol] | several | 2.A.1.14.- | AB182_RS28715 and AB182_RS17065 | -
rxn10152_c0: Fumarate transport via proton symport (2 H) | 2 H+ [extracellular space] + Fumarate [extracellular space] <=> 2 H+ [cytosol] + Fumarate [cytosol] | several | - | AB182_RS26650 | -
rxn05152_c0: ATP phosphohydrolase (polar-amino-acid-importing) | H2O [cytosol] + ATP [cytosol] + L-Aspartate [extracellular space] => ADP [cytosol] + Phosphate [cytosol] + L-Aspartate [cytosol] + H+ [cytosol] | several | 3.6.3.21 | AB182_RS17840 and AB182_RS27990 and AB182_RS27985 and AB182_RS17850 and AB182_RS17845 and AB182_RS09860 and AB182_RS17835 | -
rxn05170_c0: Maltose-ABC transport | H2O [cytosol] + ATP [cytosol] + Maltose [extracellular space] => ADP [cytosol] + Phosphate [cytosol] + H+ [cytosol] + Maltose [cytosol] | several | 3.6.3.18, 3.6.3.19, 3.A.1.1.- | (AB182_RS23445 and AB182_RS25460 and AB182_RS25215 and AB182_RS11065) or (AB182_RS23450 and AB182_RS11030) or (AB182_RS08345 and AB182_RS08350 and AB182_RS11040 and AB182_RS23455 and AB182_RS23465 and AB182_RS11045 and AB182_RS23460 and AB182_RS11035) | -
rxn05146_c0: ATP phosphohydrolase (polar-amino-acid-importing) | H2O [cytosol] + ATP [cytosol] + L-Glutamate [extracellular space] => ADP [cytosol] + Phosphate [cytosol] + L-Glutamate [cytosol] + H+ [cytosol] | several | 3.6.3.21 | AB182_RS17840 and AB182_RS27990 and AB182_RS27985 and AB182_RS17850 and AB182_RS17845 and AB182_RS09860 and AB182_RS17835 | -
rxn05181_c0: Glycine betaine transport via ABC system | H2O [cytosol] + ATP [cytosol] + BET [extracellular space] => ADP [cytosol] + Phosphate [cytosol] + H+ [cytosol] + BET [cytosol] | several | 3.A.1.12.- | (AB182_RS11330 and AB182_RS05065) or AB182_RS05055 | -
rxn05565_c0: D-galactarte transport via proton symport, reversible | H+ [extracellular space] + D-Mucic acid [extracellular space] <=> H+ [cytosol] + D-Mucic acid [cytosol] | several | 2.A.3.1.- | (AB182_RS04470 and AB182_RS28635) or AB182_RS28635 | -
rxn10153_c0: Malate transport via proton symport (2 H) | 2 H+ [extracellular space] + L-Malate [extracellular space] <=> 2 H+ [cytosol] + L-Malate [cytosol] | several | - | AB182_RS26650 | -
rxn05559_c0: formate transport in via proton symport | Formate [extracellular space] + H+ [extracellular space] <=> Formate [cytosol] + H+ [cytosol] | several | - | AB182_RS06095 and AB182_RS16560 | -
rxn05165_c0: nonpolar-amino-acid-transporting ATPase | H2O [cytosol] + ATP [cytosol] + L-Proline [extracellular space] => ADP [cytosol] + Phosphate [cytosol] + H+ [cytosol] + L-Proline [cytosol] | several | 3.6.3.22 | (AB182_RS11330 and AB182_RS05065) or AB182_RS05055 | -
rxn05618_c0: manganese transport in via proton symport | Mn2+ [extracellular space] + H+ [extracellular space] => Mn2+ [cytosol] + H+ [cytosol] | several | 2.A.55.-.- | AB182_RS06420 | -
rxn05154_c0: ATP phosphohydrolase (polar-amino-acid-importing) | H2O [cytosol] + ATP [cytosol] + L-Arginine [extracellular space] => ADP [cytosol] + Phosphate [cytosol] + L-Arginine [cytosol] + H+ [cytosol] | several | 3.6.3.21, 3.A.1.3.- | AB182_RS16750 or AB182_RS16760 or AB182_RS16740 or AB182_RS16755 | -
rxn10131_c0: arginine/ornithine antiporter | L-Arginine [extracellular space] + Ornithine [cytosol] <=> L-Arginine [cytosol] + Ornithine [extracellular space] | several | - | AB182_RS10725 | -
rxn05156_c0: ornithine transport via ABC system | H2O [cytosol] + ATP [cytosol] + Ornithine [extracellular space] => ADP [cytosol] + Phosphate [cytosol] + Ornithine [cytosol] + H+ [cytosol] | several | 3.6.3.21 | AB182_RS06800 and AB182_RS12660 | -
rxn05160_c0: monosaccharide-transporting ATPase | H2O [cytosol] + ATP [cytosol] + D-Ribose [extracellular space] => ADP [cytosol] + Phosphate [cytosol] + H+ [cytosol] + D-Ribose [cytosol] | several | 3.6.3.17 | AB182_RS25070 and AB182_RS18095 and AB182_RS26300 and AB182_RS18245 and AB182_RS25085 and AB182_RS18230 and AB182_RS25075 and AB182_RS23200 and AB182_RS25080 and AB182_RS26305 and AB182_RS18100 and AB182_RS18240 | -
rxn10174_c0: maltohexaose transport via ABC system | H2O [cytosol] + ATP [cytosol] + Maltohexaose [extracellular space] => ADP [cytosol] + Phosphate [cytosol] + H+ [cytosol] + Maltohexaose [cytosol] | several | - | (AB182_RS23445 and AB182_RS25460 and AB182_RS25215 and AB182_RS11065) or (AB182_RS23460 and AB182_RS11040) or (AB182_RS23465 and AB182_RS08350 and AB182_RS11045) or (AB182_RS23450 and AB182_RS11030) or (AB182_RS23455 and AB182_RS08345 and AB182_RS11035) | -
rxn10132_c0: Cyanate transport via proton symport | H+ [extracellular space] + Cyanate [extracellular space] <=> H+ [cytosol] + Cyanate [cytosol] | several | - | AB182_RS20370 | -
rxn05179_c0: nonpolar-amino-acid-transporting ATPase | H2O [cytosol] + ATP [cytosol] + L-Isoleucine [extracellular space] => ADP [cytosol] + Phosphate [cytosol] + H+ [cytosol] + L-Isoleucine [cytosol] | several | 3.6.3.22 | (AB182_RS27150 and AB182_RS20280) or (AB182_RS20260 and AB182_RS27120) or (AB182_RS27140 and AB182_RS20270) or (AB182_RS27145 and AB182_RS20275) or (AB182_RS20265 and AB182_RS27135) | -
rxn05155_c0: ATP phosphohydrolase (polar-amino-acid-importing) | H2O [cytosol] + ATP [cytosol] + L-Glutamine [extracellular space] => ADP [cytosol] + Phosphate [cytosol] + L-Glutamine [cytosol] + H+ [cytosol] | several | 3.6.3.21, 7.4.2.1 | AB182_RS17160 and AB182_RS17170 and AB182_RS17165 | -
rxn05168_c0: nonpolar-amino-acid-transporting ATPase | H2O [cytosol] + ATP [cytosol] + L-Valine [extracellular space] => ADP [cytosol] + Phosphate [cytosol] + H+ [cytosol] + L-Valine [cytosol] | several | 3.6.3.22 | (AB182_RS27150 and AB182_RS20280) or (AB182_RS20260 and AB182_RS27120) or (AB182_RS27140 and AB182_RS20270) or (AB182_RS27145 and AB182_RS20275) or (AB182_RS20265 and AB182_RS27135) | -
rxn10169_c0: Lactose transport via proton symport | H+ [extracellular space] + LACT [extracellular space] <=> H+ [cytosol] + LACT [cytosol] | several | - | AB182_RS01855 | -
rxn05177_c0: thiamine transport via ABC system | H2O [cytosol] + ATP [cytosol] + Thiamin [extracellular space] => ADP [cytosol] + Phosphate [cytosol] + H+ [cytosol] + Thiamin [cytosol] | several | 7.6.2.p | AB182_RS21375 and AB182_RS21380 and AB182_RS21385 | -